L-arabinan degradation in Dactylellina haptotyla CBS 200.50

Class: Glycan metabolism. Proteins placed by automatic annotation (unreviewed entries).

Other members. Genes: H072_3307 (S8AII8), H072_582 (S8AR59), H072_2953 (S8BUA9)
